A KEGG organism pathway
Organism: Glutamicibacter protophormiae (Prokaryotes > Bacteria > Actinomycetota > Glutamicibacter)
Projected from a reference pathway through KEGG orthologs, so not all of it need apply to this organism.
Only part of this genome's gene assignments is listed here.

Reactions
* 1-Hydroxymethylnaphthalene => 1-Naphthaldehyde. 1-Hydroxymethylnaphthalene + NAD+ <=> 1-Naphthaldehyde + NADH + H+ (R06917, EC 1.1.1.1). Catalysed by S-(hydroxymethyl)glutathione dehydrogenase / alcohol dehydrogenase: JQN66_16230, JQN66_16245, JQN66_16250; alcohol dehydrogenase, propanol-preferring: adhP (JQN66_00740).
* (2-Naphthyl)methanol => 2-Naphthaldehyde. (2-Naphthyl)methanol + NAD+ <=> 2-Naphthaldehyde + NADH + H+ (R06927, EC 1.1.1.1). Catalysed by S-(hydroxymethyl)glutathione dehydrogenase / alcohol dehydrogenase: JQN66_16230, JQN66_16245, JQN66_16250; alcohol dehydrogenase, propanol-preferring: adhP.

The pathway described above: Naphthalene degradation - Glutamicibacter protophormiae
KEGG pathway gpr00626
Class: Metabolism > Xenobiotics biodegradation and metabolism
